# Protein degradation > peptidase families > serine-type peptidase activities > Rhomboid protease

Organism: Cyanidioschyzon merolae
Source: MapMan bin assignment (Mercator4 X4, Ensembl Plants 39)

Genes assigned to this bin (4):
- CYME_CMB094C (hypothetical protein)
- CYME_CMP210C (hypothetical protein, conserved)
- CYME_CMA063C (hypothetical protein)
- CYME_CML338C (unknown rhomboid family protein)

Identifier: 19.5.2.8
Parent bin: Protein degradation > peptidase families > serine-type peptidase activities
